# Chromatin organisation > post-translational histone modification > histone deacetylation > HD1 histone deacetylase family > class-III histone deacetylase

Organism: Saccharum spontaneum
Source: MapMan bin assignment (PLAZA 5.0)

Genes assigned to this bin (5):
Sspon.04G0014910-1A, Sspon.04G0014910-2D, Sspon.08G0007050-1A, Sspon.08G0007050-3C, Sspon.08G0007050-4D

Identifier: 12.3.2.1.3
Parent bin: Chromatin organisation > post-translational histone modification > histone deacetylation > HD1 histone deacetylase family
